Fatty acid biosynthesis in Listeria aquatica FSL S10-1188

Class: Lipid metabolism. Proteins placed by automatic annotation (unreviewed entries).

Member: beta-ketoacyl-[acyl-carrier-protein] synthase III (EC 2.3.1.180); branched-chain beta-ketoacyl-[acyl-carrier-protein] synthase (EC 2.3.1.300). Genes: fabH (MAQA_03146, W7BLV8)
  malonyl-[ACP] + acetyl-CoA + H(+) = 3-oxobutanoyl-[ACP] + CO2 + CoA [RHEA:12080]
  2-methylpropanoyl-CoA + malonyl-[ACP] + H(+) = 4-methyl-3-oxopentanoyl-[ACP] + CO2 + CoA [RHEA:42268]
  3-methylbutanoyl-CoA + malonyl-[ACP] + H(+) = 5-methyl-3-oxohexanoyl-[ACP] + CO2 + CoA [RHEA:42272]
  (2S)-2-methylbutanoyl-CoA + malonyl-[ACP] + H(+) = (4S)-4-methyl-3-oxohexanoyl-[ACP] + CO2 + CoA [RHEA:42276]
Member: 3-oxoacyl-[acyl-carrier-protein] reductase (EC 1.1.1.100). Genes: MAQA_01157 (W7BMX1)
  a (3R)-hydroxyacyl-[ACP] + NADP(+) = a 3-oxoacyl-[ACP] + NADPH + H(+) [RHEA:17397]
Member: beta-ketoacyl-[acyl-carrier-protein] synthase I (EC 2.3.1.41); beta-ketoacyl-[acyl-carrier-protein] synthase II (EC 2.3.1.179). Genes: MAQA_03141 (W7B4X9)
  a fatty acyl-[ACP] + malonyl-[ACP] + H(+) = a 3-oxoacyl-[ACP] + holo-[ACP] + CO2 [RHEA:22836]
  (9Z)-hexadecenoyl-[ACP] + malonyl-[ACP] + H(+) = 3-oxo-(11Z)-octadecenoyl-[ACP] + holo-[ACP] + CO2 [RHEA:55040]
Other members. Genes: acpP (MAQA_01152, W7B5W6)
